Organism: Cyphellophora europaea CBS 101466. Proteins placed by automatic annotation (unreviewed entries).

Sub-pathway: L-tryptophan from chorismate
Step 4 of 5: indole-3-glycerol-phosphate synthase (EC 4.1.1.48); phosphoribosylanthranilate isomerase (EC 5.3.1.24); anthranilate synthase (EC 4.1.3.27). Genes: HMPREF1541_11065 (W2S7Q2)
  1-(2-carboxyphenylamino)-1-deoxy-D-ribulose 5-phosphate + H(+) = (1S,2R)-1-C-(indol-3-yl)glycerol 3-phosphate + CO2 + H2O [RHEA:23476]
  N-(5-phospho-beta-D-ribosyl)anthranilate = 1-(2-carboxyphenylamino)-1-deoxy-D-ribulose 5-phosphate [RHEA:21540]
  chorismate + L-glutamine = anthranilate + pyruvate + L-glutamate + H(+) [RHEA:21732]
Step 5 of 5: tryptophan synthase (EC 4.2.1.20). Genes: HMPREF1541_07316 (W2RPQ8)
  (1S,2R)-1-C-(indol-3-yl)glycerol 3-phosphate + L-serine = D-glyceraldehyde 3-phosphate + L-tryptophan + H2O [RHEA:10532]

Not placed at a step:
Other members. Genes: HMPREF1541_07294 (W2RMC3)

Pathway: L-tryptophan biosynthesis (amino-acid biosynthesis) in Cyphellophora europaea CBS 101466.
